Polycomb repressive complex - Telopea speciosissima (New South Wales waratah)
KEGG pathway tss03083
Organism: Telopea speciosissima (New South Wales waratah) (Eukaryotes > Plants > Eudicots > Protea family)
Genes are placed on KEGG's reference pathway by orthology. The organism may not use every step.
Class: Genetic Information Processing > Chromosome

## Genes
* 122659648: histone-lysine N-methyltransferase EZA1 isoform X1 [K11430; EC 2.1.1.356]
* 122641114: polycomb group protein FIE1 [K11462]
* 122656108: polycomb group protein EMF2B-like isoform X1 [K11463]
* 122651359: WD-40 repeat-containing protein MSI1 [K10752]
* 122656095: WD-40 repeat-containing protein MSI4-like [K10752]
* 122661719: WD-40 repeat-containing protein MSI2 [K10752]
* 122667126: WD-40 repeat-containing protein MSI4-like [K10752]
* 122651975: probable UDP-N-acetylglucosamine--peptide N-acetylglucosaminyltransferase SPINDLY isoform X1 [K09667; EC 2.4.1.255]
* 122658508: probable UDP-N-acetylglucosamine--peptide N-acetylglucosaminyltransferase SEC [K09667; EC 2.4.1.255]
* 122661313: probable UDP-N-acetylglucosamine--peptide N-acetylglucosaminyltransferase SPINDLY [K09667; EC 2.4.1.255]
* 122667924: probable UDP-N-acetylglucosamine--peptide N-acetylglucosaminyltransferase SEC [K09667; EC 2.4.1.255]
* 122640316: putative E3 ubiquitin-protein ligase RING1a [K10695; EC 2.3.2.27]
* 122651973: putative E3 ubiquitin-protein ligase RING1a isoform X1 [K10695; EC 2.3.2.27]
* 122640078: ubiquitin-conjugating enzyme E2 5A-like [K06689; EC 2.3.2.23]
* [EC:2.3.2.23]
* 122640583: ubiquitin-conjugating enzyme E2 28-like [K06689; EC 2.3.2.23]
* 122648167: ubiquitin-conjugating enzyme E2 28-like isoform X1 [K06689; EC 2.3.2.23]
* 122651709: ubiquitin-conjugating enzyme E2 10-like [K06689; EC 2.3.2.23]
* 122652128: ubiquitin-conjugating enzyme E2 28-like [K06689; EC 2.3.2.23]
* 122652289: ubiquitin-conjugating enzyme E2-17 kDa-like [K06689; EC 2.3.2.23]
* 122655483: ubiquitin-conjugating enzyme E2 D4-like [K06689; EC 2.3.2.23]
* 122661527: ubiquitin-conjugating enzyme E2 28-like [K06689; EC 2.3.2.23]
* 122664639: ubiquitin-conjugating enzyme E2-17 kDa [K06689; EC 2.3.2.23]
* 122667128: ubiquitin-conjugating enzyme E2 D1-like [K06689; EC 2.3.2.23]
* 122672522: ubiquitin-conjugating enzyme E2-17 kDa-like isoform X1 [K06689; EC 2.3.2.23]
* 122672817: ubiquitin-conjugating enzyme E2-17 kDa [K06689; EC 2.3.2.23]
* 122656550: ubiquitin carboxyl-terminal hydrolase 2-like isoform X1 [K11844; EC 3.4.19.12]
* 122668970: ubiquitin carboxyl-terminal hydrolase 2-like [K11844; EC 3.4.19.12]
* 122639069: SKP1-like protein 4 [K03094]
* 122648596: SKP1-like protein 1A [K03094]
* 122651147: SKP1-like protein 4 [K03094]
* 122654937: SKP1-like protein 1A [K03094]
* 122655614: SKP1-like protein 1A [K03094]
* 122656544: SKP1-like protein 1A [K03094]
* 122657108: SKP1-like protein 1A [K03094]
* 122659138: SKP1-like protein 4 [K03094]
* 122659691: SKP1-like protein 1B [K03094]
* 122661388: SKP1-like protein 1B [K03094]
* 122650179: ubiquitin C-terminal hydrolase 13 isoform X1 [K11838; EC 3.4.19.12]
* 122650855: ubiquitin C-terminal hydrolase 12-like [K11838; EC 3.4.19.12]
* 122650996: ubiquitin C-terminal hydrolase 12-like [K11838; EC 3.4.19.12]
* 122655020: ubiquitin C-terminal hydrolase 12-like [K11838; EC 3.4.19.12]
* 122660582: ubiquitin C-terminal hydrolase 12 isoform X1 [K11838; EC 3.4.19.12]
* 122638254: casein kinase II subunit beta-3-like isoform X1 [K03115]
* 122664582: casein kinase II subunit beta-1-like isoform X1 [K03115]
* 122672679: casein kinase II subunit beta-1-like [K03115]
* 122649459: WD repeat-containing protein LWD2-like [K11805]
* 122656985: WD repeat-containing protein LWD1-like [K11805]
* 122664764: protein TRANSPARENT TESTA GLABRA 1 [K11805]
* 122672867: WD repeat-containing protein LWD1 [K11805]
* 122672640: testis-expressed protein 10 homolog [K14827]
* 122657996: histone acetyltransferase HAC1-like isoform X1 [K04498; EC 2.3.1.48]
* 122661261: histone acetyltransferase HAC1-like isoform X1 [K04498; EC 2.3.1.48]
* 122665614: histone acetyltransferase HAC1-like [K04498; EC 2.3.1.48]
* 122651718: transcription factor-like protein DPB [K04683]
* 122656564: transcription factor-like protein DPB isoform X1 [K04683]
* 122660816: transcription factor-like protein DPB isoform X1 [K04683]
* 122648867: COMPASS-like H3K4 histone methylase component WDR5B [K14963]
* 122657471: COMPASS-like H3K4 histone methylase component WDR5A [K14963]
* 122662754: COMPASS-like H3K4 histone methylase component WDR5A [K14963]
* 122670056: COMPASS-like H3K4 histone methylase component WDR5B [K14963]
* 122656845: histone deacetylase 6-like [K06067; EC 3.5.1.98]
* 122658487: histone deacetylase 19 isoform X1 [K06067; EC 3.5.1.98]
* 122661957: histone deacetylase 9 isoform X1 [K06067; EC 3.5.1.98]
* 122672916: histone deacetylase 6-like [K06067; EC 3.5.1.98]
